A KEGG organism pathway
Organism: Anopheles arabiensis (Eukaryotes > Animals > Insects > Diptera)
Genes are placed on KEGG's reference pathway by orthology. The organism may not use every step.

## Reaction sequence 1
1. Pyruvate + Thiamin diphosphate => 2-(alpha-Hydroxyethyl)thiamine diphosphate. Pyruvate + Thiamin diphosphate <=> 2-(alpha-Hydroxyethyl)thiamine diphosphate + CO2 (R00014, EC 1.2.4.1). Catalysed by pyruvate dehydrogenase E1 component subunit alpha: 120895398, 120897683; pyruvate dehydrogenase E1 component subunit beta: Pdhb (120902884).
2. 2-(alpha-Hydroxyethyl)thiamine diphosphate + Enzyme N6-(lipoyl)lysine <=> [Dihydrolipoyllysine-residue acetyltransferase] S-acetyldihydrolipoyllysine + Thiamin diphosphate (R03270, EC 1.2.4.1). Catalysed by pyruvate dehydrogenase E1 component subunit alpha: 120895398, 120897683; pyruvate dehydrogenase E1 component subunit beta: Pdhb.
3. [Dihydrolipoyllysine-residue acetyltransferase] S-acetyldihydrolipoyllysine <=> Acetyl-CoA + Enzyme N6-(dihydrolipoyl)lysine. Acetyl-CoA + Enzyme N6-(dihydrolipoyl)lysine <=> CoA + [Dihydrolipoyllysine-residue acetyltransferase] S-acetyldihydrolipoyllysine (R02569, EC 2.3.1.12). Catalysed by pyruvate dehydrogenase E2 component (dihydrolipoyllysine-residue acetyltransferase): muc (120903558).
Alternative to steps 1-3: Pyruvate => Acetyl-CoA. Pyruvate + CoA + NAD+ <=> Acetyl-CoA + CO2 + NADH + H+ (R00209, EC 1.2.1.104). Catalysed by pyruvate dehydrogenase E1 component subunit alpha: 120895398, 120897683; pyruvate dehydrogenase E1 component subunit beta: Pdhb; dihydrolipoyl dehydrogenase: 120904676; pyruvate dehydrogenase E2 component (dihydrolipoyllysine-residue acetyltransferase): muc.
4. Enzyme N6-(dihydrolipoyl)lysine <=> Enzyme N6-(lipoyl)lysine. Enzyme N6-(dihydrolipoyl)lysine + NAD+ <=> Enzyme N6-(lipoyl)lysine + NADH + H+ (R07618, EC 1.8.1.4). Catalysed by dihydrolipoyl dehydrogenase: 120904676.

## Further reactions
(S)-Malate <=> Pyruvate + CO2. (S)-Malate + NADP+ <=> Pyruvate + CO2 + NADPH + H+ (R00216, EC 1.1.1.40). Catalysed by malate dehydrogenase (oxaloacetate-decarboxylating)(NADP+): Men-b (120893396), Men (120906759).
Oxaloacetate <=> (S)-Malate. (S)-Malate + NAD+ <=> Oxaloacetate + NADH + H+ (R00342, EC 1.1.1.37). Catalysed by malate dehydrogenase: Mdh1 (120905161); malate dehydrogenase: Mdh2 (120895411).
Phosphoenolpyruvate => Pyruvate. ATP + Pyruvate <=> ADP + Phosphoenolpyruvate (R00200, EC 2.7.1.40). Catalysed by pyruvate kinase: 120898832, 120901748.
Acetyl phosphate => Acetate. Acetyl phosphate + H2O <=> Acetate + Orthophosphate (R00317, EC 3.6.1.7). Catalysed by acylphosphatase: 120896855, 120901442.
Acetate <=> Acetyl adenylate. ATP + Acetate <=> Diphosphate + Acetyl adenylate (R00316, EC 6.2.1.1). Catalysed by acetyl-CoA synthetase: AcCoAS (120893403).
Acetyl adenylate <=> Acetyl-CoA. Acetyl adenylate + CoA <=> AMP + Acetyl-CoA (R00236, EC 6.2.1.1). Catalysed by acetyl-CoA synthetase: AcCoAS.
Acetyl-CoA => Acetoacetyl-CoA. 2 Acetyl-CoA <=> CoA + Acetoacetyl-CoA (R00238, EC 2.3.1.9). Catalysed by acetyl-CoA C-acetyltransferase: Acat1 (120900166), Acat2 (120908814).
Pyruvate => Oxaloacetate. ATP + Pyruvate + HCO3- <=> ADP + Orthophosphate + Oxaloacetate (R00344, EC 6.4.1.1). Catalysed by pyruvate carboxylase: PCB (120908892).
Acetyl-CoA => Malonyl-CoA. ATP + Acetyl-CoA + HCO3- <=> ADP + Orthophosphate + Malonyl-CoA (R00742, EC 6.4.1.2). Catalysed by acetyl-CoA carboxylase / biotin carboxylase 1: ACC (120893334).
Phosphoenolpyruvate => Pyruvate. Nucleoside triphosphate + Pyruvate <=> NDP + Phosphoenolpyruvate (R02320, EC 2.7.1.40). Catalysed by pyruvate kinase: 120898832, 120901748.
Oxaloacetate <=> Phosphoenolpyruvate. GTP + Oxaloacetate <=> GDP + Phosphoenolpyruvate + CO2 (R00431, EC 4.1.1.32). Catalysed by phosphoenolpyruvate carboxykinase (GTP): Pepck1 (120894556).
Oxaloacetate <=> Phosphoenolpyruvate. ITP + Oxaloacetate <=> IDP + Phosphoenolpyruvate + CO2 (R00726, EC 4.1.1.32). Catalysed by phosphoenolpyruvate carboxykinase (GTP): Pepck1.
(S)-Malate <=> Fumarate. (S)-Malate <=> Fumarate + H2O (R01082, EC 4.2.1.2). Catalysed by fumarate hydratase, class II: 120903214.
(S)-Lactate <=> Pyruvate. (S)-Lactate + NAD+ <=> Pyruvate + NADH + H+ (R00703, EC 1.1.1.27). Catalysed by L-lactate dehydrogenase: 120896219.
Ethanol <=> Acetaldehyde. Ethanol + NADP+ <=> Acetaldehyde + NADPH + H+ (R00746, EC 1.1.1.2). Catalysed by alcohol dehydrogenase (NADP+): 120897968.
Acetaldehyde <=> Acetate. Acetaldehyde + NAD+ + H2O <=> Acetate + NADH + H+ (R00710, EC 1.2.1.3). Catalysed by aldehyde dehydrogenase (NAD+): 120896082, 120902300, Aldh (120908490); aldehyde dehydrogenase family 7 member A1: Aldh7A1 (120905741).
Ethanol <=> Acetaldehyde. Ethanol + NAD+ <=> Acetaldehyde + NADH + H+ (R00754, EC 1.1.1.1). Catalysed by S-(hydroxymethyl)glutathione dehydrogenase / alcohol dehydrogenase: Fdh (120902606).
(R)-S-Lactoylglutathione => (R)-Lactate. (R)-S-Lactoylglutathione + H2O <=> Glutathione + (R)-Lactate (R01736, EC 3.1.2.6). Catalysed by hydroxyacylglutathione hydrolase: tzn (120906494).
(R)-Lactaldehyde <=> Methylglyoxal. (R)-Lactaldehyde + NAD+ <=> Methylglyoxal + NADH + H+ (R02527, EC 1.1.1.79). Catalysed by glyoxylate/hydroxypyruvate reductase: 120894008, 120900951, 120903208, 120903209.
(R)-S-Lactoylglutathione <=> Methylglyoxal. (R)-S-Lactoylglutathione <=> Glutathione + Methylglyoxal (R02530, EC 4.4.1.5). Catalysed by lactoylglutathione lyase: Glo1 (120904067).

## Other genes on the map
120904638: fumarylacetoacetate hydrolase domain-containing protein 2-like [K29029; EC 5.3.2.2]

## Compounds on the reference map, across all species
Pyruvate; Acetyl-CoA; Acetate; Oxaloacetate; Succinate; Formate; Thiamin diphosphate; Phosphoenolpyruvate; Malonyl-CoA; Acetaldehyde; Fumarate; (S)-Malate; (S)-Lactate; Acetyl phosphate; (R)-Lactate; Acetoacetyl-CoA; (S)-Lactaldehyde; Ethanol; Methylglyoxal; (R)-Lactaldehyde; (R)-2-Hydroxybutane-1,2,4-tricarboxylate; (R)-2-Ethylmalate; alpha-Isopropylmalate; Acetylenedicarboxylate; (R)-S-Lactoylglutathione; 2-Hydroxyethylenedicarboxylate; 2-(alpha-Hydroxyethyl)thiamine diphosphate; Acetyl adenylate; 2-Propylmalate; Enzyme N6-(lipoyl)lysine; Enzyme N6-(dihydrolipoyl)lysine; [Dihydrolipoyllysine-residue acetyltransferase] S-acetyldihydrolipoyllysine

Name of this pathway: Pyruvate metabolism - Anopheles arabiensis
KEGG pathway aara00620
Class: Metabolism > Carbohydrate metabolism

## Modules complete in this genome
Pyruvate oxidation, pyruvate => acetyl-CoA (M00307)

## Related pathways
Glycolysis / Gluconeogenesis; Citrate cycle (TCA cycle); Fatty acid biosynthesis; Alanine, aspartate and glutamate metabolism; Glycine, serine and threonine metabolism; Valine, leucine and isoleucine biosynthesis; Glyoxylate and dicarboxylate metabolism; Propanoate metabolism; Butanoate metabolism; Nicotinate and nicotinamide metabolism
